AGORA2 Lactobacillus rhamnosus ERR2221226: Glutathione metabolism
Organism: Lactobacillus rhamnosus ERR2221226
4 reactions and 5 genes.
Reactions are grouped by the subsystem they have in other AGORA2 strains.

1. Alanyl Aminopeptidase (Cys-Gly) (AMPTASECG), EC 3.4.11.1, 3.4.11.2, 3.4.11.23, 3.4.13.-, 3.4.13.18
   L-cysteinylglycine + H2O -> L-cysteine + Glycine  (cytoplasm)
   Genes: ERR2221226.contigs.RAST.CDS.857 or ERR2221226.contigs.RAST.CDS.1587 or ERR2221226.contigs.RAST.CDS.2051 or ERR2221226.contigs.RAST.CDS.1586

2. Gamma-Glutamylcysteine Synthetase (GLUCYS), EC 6.3.2.2
   ATP + L-cysteine + L-glutamate -> ADP + gamma-L-Glutamyl-L-cysteine + H+ + phosphate  (cytoplasm)
   Genes: ERR2221226.contigs.RAST.CDS.2643

3. Glutathione Synthetase (GTHS), EC 6.3.2.3
   ATP + gamma-L-Glutamyl-L-cysteine + Glycine -> ADP + Reduced glutathione + H+ + phosphate  (cytoplasm)

4. Gamma-glutamyltransferase (GGTA), EC 2.3.2.2
   L-cysteinylglycine + L-glutamate -> Reduced glutathione + H2O  (cytoplasm)